L-tyrosine biosynthesis in Aspergillus bombycis

Class: Amino-acid biosynthesis. Proteins placed by automatic annotation (unreviewed entries).

Sub-pathway: (4-hydroxyphenyl)pyruvate from prephenate (NADP(+) route)
Step 1 of 1: prephenate dehydrogenase (NADP(+)) (EC 1.3.1.13). Genes: ABOM_010906 (A0A1F7ZMT0)
  prephenate + NADP(+) = 3-(4-hydroxyphenyl)pyruvate + CO2 + NADPH [RHEA:21640]
